Organism: Lotus japonicus
Source: MapMan bin assignment (MapMan store resource 543)

Genes assigned to this bin (1):
- lotjagi3g1v0044600

MapMan bin: Redox homeostasis > tocopherol biosynthesis > tyrosine aminotransferase
Identifier: 10.6.1
Parent bin: Redox homeostasis > tocopherol biosynthesis
